phaeogem Pelvetia canaliculata: gamma-glutamyl cycle
Organism: Pelvetia canaliculata
3 reactions and 17 genes.

1. RXN-6601
   glutathione + a proteinogenic amino acid => an α-(γ-L-glutamyl)-L-amino acid + L-cysteinylglycine  (cytosol)
   Genes: P_canaliculata_contig100923_174_1 and P_canaliculata_contig71_20618_1 and P_canaliculata_contig7093_20609_1 and P_canaliculata_contig168642_8359_1 and P_canaliculata_contig128110_3643_1 and P_canaliculata_contig52_18041_1

2. gamma-glutamylcyclotransferase
   an α-(γ-L-glutamyl)-L-amino acid => an L-amino acid + 5-oxo-L-proline  (cytosol)
   Genes: P_canaliculata_contig688_20339_1

3. 5-Oxoproline amidohydrolase (ATP-hydrolysing)
   ATP + 5-oxo-L-proline + 2 H2O => H+ + L-glutamate + phosphate + ADP  (cytosol)
   Genes: (P_canaliculata_contig2759_12741_1) or (P_canaliculata_contig16885_8381_1) or (P_canaliculata_contig15634_7017_1) or (P_canaliculata_contig1426_5469_1) or (P_canaliculata_contig24815_11829_1) or (P_canaliculata_contig18560_9361_1) or (P_canaliculata_contig24815_11829_1 and P_canaliculata_contig2759_12741_1) or (P_canaliculata_contig24815_11829_1 and P_canaliculata_contig7069_20577_1 and P_canaliculata_contig2759_12741_1) or (P_canaliculata_contig11990_2564_1) or (P_canaliculata_contig7069_20577_1) or (P_canaliculata_contig7956_21638_1) or (P_canaliculata_contig24476_11698_1)

Genes: P_canaliculata_contig2759_12741_1, P_canaliculata_contig16885_8381_1, P_canaliculata_contig15634_7017_1, P_canaliculata_contig1426_5469_1, P_canaliculata_contig24815_11829_1, P_canaliculata_contig18560_9361_1, P_canaliculata_contig7069_20577_1, P_canaliculata_contig11990_2564_1, P_canaliculata_contig7956_21638_1, P_canaliculata_contig24476_11698_1, P_canaliculata_contig688_20339_1, P_canaliculata_contig100923_174_1, P_canaliculata_contig71_20618_1, P_canaliculata_contig7093_20609_1, P_canaliculata_contig168642_8359_1, P_canaliculata_contig128110_3643_1, P_canaliculata_contig52_18041_1